Organism: Streptomyces mesophilus. Proteins placed by automatic annotation (unreviewed entries).

Member: N-acetylmuramic acid 6-phosphate etherase (EC 4.2.1.126). Genes: murQ (G6045_24515, A0A6G4XML9)
  N-acetyl-D-muramate 6-phosphate + H2O = N-acetyl-D-glucosamine 6-phosphate + (R)-lactate [RHEA:26410]

Pathway: N-acetylmuramate degradation (amino-sugar metabolism) in Streptomyces mesophilus.
